Glycogen biosynthesis in Streptomyces mangrovisoli

Class: Glycan biosynthesis. Proteins placed by automatic annotation (unreviewed entries).

Member: glucose-1-phosphate adenylyltransferase (EC 2.7.7.27). Genes: glgC (WN71_013905, A0A1J4NY41)
  alpha-D-glucose 1-phosphate + ATP + H(+) = ADP-alpha-D-glucose + diphosphate [RHEA:12120]
Member: maltokinase (EC 2.7.1.175). Genes: WN71_037055 (A0A1J4NKV0), WN71_017545 (A0A1J4NVI0)
  D-maltose + ATP = alpha-maltose 1-phosphate + ADP + H(+) [RHEA:31915]
Other members. Genes: glgB (WN71_017550, A0A1J4NWC0)
